IMP biosynthesis via salvage pathway in Sporosarcina pasteurii

Class: Purine metabolism. Proteins placed by automatic annotation (unreviewed entries).

Sub-pathway: IMP from hypoxanthine
Step 1 of 1: hypoxanthine phosphoribosyltransferase (EC 2.4.2.8). Genes: hpt (NCTC4822_00109, A0A380BBZ7)
  GMP + diphosphate = guanine + 5-phospho-alpha-D-ribose 1-diphosphate [RHEA:25424]
  IMP + diphosphate = hypoxanthine + 5-phospho-alpha-D-ribose 1-diphosphate [RHEA:17973]
